Organism: Cupriavidus basilensis. Proteins placed by automatic annotation (unreviewed entries).

Sub-pathway: UMP from uracil
Step 1 of 1: uracil phosphoribosyltransferase (EC 2.4.2.9). Genes: upp (RR42_m0982, A0A0C4Y639), upp (RR42_s2092, A0A0C4YNP2)
  UMP + diphosphate = 5-phospho-alpha-D-ribose 1-diphosphate + uracil [RHEA:13017]

Pathway: UMP biosynthesis via salvage pathway (pyrimidine metabolism) in Cupriavidus basilensis.
